DNA replication in Tribolium castaneum

Class: Genetic information processing. Proteins placed by automatic annotation (unreviewed entries).

Member: ribonucleoside-diphosphate reductase (EC 1.17.4.1). Genes: AUGUSTUS-3.0.2_07859 (TcasGA2_TC007859, D2A2I1), AUGUSTUS-3.0.2_07860 (TcasGA2_TC007860, D2A2I2)
  a 2'-deoxyribonucleoside 5'-diphosphate + [thioredoxin]-disulfide + H2O = a ribonucleoside 5'-diphosphate + [thioredoxin]-dithiol [RHEA:23252]
